A KEGG organism pathway
Organism: Streptomyces ficellus (Prokaryotes > Bacteria > Actinomycetota > Streptomyces)
Projected from a reference pathway through KEGG orthologs, so not all of it need apply to this organism.

## Genes
- EIZ62_12235: beta-N-acetylglucosaminidase [K12373; EC 3.2.1.52]
- EIZ62_20670: beta-N-acetylhexosaminidase [K12373; EC 3.2.1.52]
- EIZ62_21525: beta-N-acetylhexosaminidase [K12373; EC 3.2.1.52]

This pathway is Other glycan degradation - Streptomyces ficellus.
KEGG pathway sfic00511
Class: Metabolism > Glycan biosynthesis and metabolism
